Organism: Glycine max
Source: MapMan bin assignment (PLAZA 5.0)

Proteolytic core component ClpP1/3-6 (8):
LOC100795295 LOC100802533 LOC100799710 LOC100778609 LOC100814084 LOC100812280 LOC100796744 LOC100798621

Non-proteolytic core component ClpR (6):
LOC100780029, LOC100785827, LOC100806258, LOC100809485, LOC100818038, LOC100820008

Plant-specific stabilizing component ClpT (5):
LOC100802336, LOC100786069, LOC100527844, LOC100802863, LOC100786582

Chaperone component ClpC (4):
- LOC100814891 (chaperone protein ClpC, chloroplastic)
- LOC100795228 (chaperone protein ClpC, chloroplastic)
- LOC100804035 (chaperone protein ClpC, chloroplastic)
- LOC100796195 (chaperone protein ClpC, chloroplastic)

Chaperone component ClpD (2):
- LOC100793074 (chaperone protein ClpD, chloroplastic)
- LOC100800786 (chaperone protein ClpD, chloroplastic)

Adaptor component ClpS (4):
- LOC100306117 (putative ATP-dependent Clp protease adapter protein CLPS1, chloroplastic)
- LOC100500511 (uncharacterized LOC100500511)
- LOC100527361 (uncharacterized LOC100527361)
- LOC100785379 (ATP-dependent Clp protease adapter protein CLPS1, chloroplastic)

Adaptor component ClpF (2):
- LOC100783767 (clp protease adapter protein ClpF, chloroplastic)
- LOC100794023 (clp protease adapter protein ClpF, chloroplastic)

MapMan bin: Protein homeostasis > proteolysis > serine-type peptidase activities > chloroplast Clp-type protease complex
Identifier: 19.4.2.9
Parent bin: Protein homeostasis > proteolysis > serine-type peptidase activities
Child terms with annotated genes: Protein homeostasis > proteolysis > serine-type peptidase activities > chloroplast Clp-type protease complex > proteolytic core component ClpP1/3-6 (8); Protein homeostasis > proteolysis > serine-type peptidase activities > chloroplast Clp-type protease complex > non-proteolytic core component ClpR (6); Protein homeostasis > proteolysis > serine-type peptidase activities > chloroplast Clp-type protease complex > plant-specific stabilizing component ClpT (5); Protein homeostasis > proteolysis > serine-type peptidase activities > chloroplast Clp-type protease complex > chaperone component ClpC (4); Protein homeostasis > proteolysis > serine-type peptidase activities > chloroplast Clp-type protease complex > chaperone component ClpD (2); Protein homeostasis > proteolysis > serine-type peptidase activities > chloroplast Clp-type protease complex > adaptor component ClpS (4); Protein homeostasis > proteolysis > serine-type peptidase activities > chloroplast Clp-type protease complex > adaptor component ClpF (2)
